IMP biosynthesis via de novo pathway in Papio anubis

Class: Purine metabolism. Proteins placed by automatic annotation (unreviewed entries).

Sub-pathway: 5-amino-1-(5-phospho-D-ribosyl)imidazole from N(2)-formyl-N(1)-(5-phospho-D-ribosyl)glycinamide
Step 2 of 2: phosphoribosylformylglycinamidine cyclo-ligase (EC 6.3.3.1); phosphoribosylamine--glycine ligase (EC 6.3.4.13); phosphoribosylglycinamide formyltransferase 1 (EC 2.1.2.2). Genes: ENSPANG00000008639.3 (A0A096NE33)
  2-formamido-N(1)-(5-O-phospho-beta-D-ribosyl)acetamidine + ATP = 5-amino-1-(5-phospho-beta-D-ribosyl)imidazole + ADP + phosphate + H(+) [RHEA:23032]
  5-phospho-beta-D-ribosylamine + glycine + ATP = N(1)-(5-phospho-beta-D-ribosyl)glycinamide + ADP + phosphate + H(+) [RHEA:17453]
  N(1)-(5-phospho-beta-D-ribosyl)glycinamide + (6R)-10-formyltetrahydrofolate = N(2)-formyl-N(1)-(5-phospho-beta-D-ribosyl)glycinamide + (6S)-5,6,7,8-tetrahydrofolate + H(+) [RHEA:15053]

Sub-pathway: 5-amino-1-(5-phospho-D-ribosyl)imidazole-4-carboxamide from 5-amino-1-(5-phospho-D-ribosyl)imidazole-4-carboxylate
Step 1 of 2: phosphoribosylaminoimidazolesuccinocarboxamide synthase (EC 6.3.2.6); phosphoribosylaminoimidazole carboxylase (EC 4.1.1.21). Genes: ENSPANG00000017692.3 (A0A096N8T6)
  5-amino-1-(5-phospho-D-ribosyl)imidazole-4-carboxylate + L-aspartate + ATP = (2S)-2-[5-amino-1-(5-phospho-beta-D-ribosyl)imidazole-4-carboxamido]succinate + ADP + phosphate + 2 H(+) [RHEA:22628]
  5-amino-1-(5-phospho-D-ribosyl)imidazole-4-carboxylate + H(+) = 5-amino-1-(5-phospho-beta-D-ribosyl)imidazole + CO2 [RHEA:10792]
Step 2 of 2: adenylosuccinate lyase (EC 4.3.2.2). Genes: ENSPANG00000009271.3 (A0A2I3MB48)
  N(6)-(1,2-dicarboxyethyl)-AMP = fumarate + AMP [RHEA:16853]
  (2S)-2-[5-amino-1-(5-phospho-beta-D-ribosyl)imidazole-4-carboxamido]succinate = 5-amino-1-(5-phospho-beta-D-ribosyl)imidazole-4-carboxamide + fumarate [RHEA:23920]
Step 2 of 2: adenylosuccinate lyase (EC 4.3.2.2). Genes: ENSPANG00000009271.3 (A0A096NK77)
  (2S)-2-[5-amino-1-(5-phospho-beta-D-ribosyl)imidazole-4-carboxamido]succinate = 5-amino-1-(5-phospho-beta-D-ribosyl)imidazole-4-carboxamide + fumarate [RHEA:23920]
  N(6)-(1,2-dicarboxyethyl)-AMP = fumarate + AMP [RHEA:16853]

Sub-pathway: IMP from 5-formamido-1-(5-phospho-D-ribosyl)imidazole-4-carboxamide
Step 1 of 1: IMP cyclohydrolase (EC 3.5.4.10); phosphoribosylaminoimidazolecarboxamide formyltransferase (EC 2.1.2.3). Genes: ENSPANG00000012147.3 (A0A096NWB8)
  IMP + H2O = 5-formamido-1-(5-phospho-D-ribosyl)imidazole-4-carboxamide [RHEA:18445]
  (6R)-10-formyltetrahydrofolate + 5-amino-1-(5-phospho-beta-D-ribosyl)imidazole-4-carboxamide = 5-formamido-1-(5-phospho-D-ribosyl)imidazole-4-carboxamide + (6S)-5,6,7,8-tetrahydrofolate [RHEA:22192]
  10-formyldihydrofolate + 5-amino-1-(5-phospho-beta-D-ribosyl)imidazole-4-carboxamide = 5-formamido-1-(5-phospho-D-ribosyl)imidazole-4-carboxamide + 7,8-dihydrofolate [RHEA:59144]

Sub-pathway: N(1)-(5-phospho-D-ribosyl)glycinamide from 5-phospho-alpha-D-ribose 1-diphosphate
Step 1 of 2: amidophosphoribosyltransferase (EC 2.4.2.14). Genes: ENSPANG00000012149.3 (A0A096NDS3)
  5-phospho-beta-D-ribosylamine + L-glutamate + diphosphate = 5-phospho-alpha-D-ribose 1-diphosphate + L-glutamine + H2O [RHEA:14905]

Not placed at a step:
Other members. Genes: ENSPANG00000023833.4 (A0A096P2U2)
